Pathway: Transcriptional misregulation in cancer - Tachyglossus aculeatus (Australian echidna)
KEGG pathway tacu05202
Organism: Tachyglossus aculeatus (Australian echidna) (Eukaryotes > Animals > Mammals > Monotremata)
Projected from a reference pathway through KEGG orthologs, so not all of it need apply to this organism.
Only part of this genome's gene assignments is listed here.
Class: Human Diseases > Cancer: overview

Interactions and regulation (reference wiring, genes placed by orthology)
- Key: -> activation, -| inhibition, => induced expression, =| repressed expression, --- binding, -+- dissociation, ..> indirect effect, -/- lost interaction, ... state change.
- SP1 --- ZBTB17
- CEBPA => PER2
- LYL1 --- TCF3
- SPI1 => CD14; FCRL6/119946877 [FCGR1A]
- RXRA/RXRB/RXRG --- PPARG
- SIN3A --- NCOR1
- NFKBIZ --- NFKB1/RELA/119941757 [RELA]

Genes
- HPGD (119935705): 15-hydroxyprostaglandin dehydrogenase (NAD) [K00069; EC 1.1.1.141]
- FUT8 (119944640): glycoprotein 6-alpha-L-fucosyltransferase [K00717; EC 2.4.1.68]
- 119919604: leukocyte elastase [K01327; EC 3.4.21.37]
- PLAT (119928397): tissue plasminogen activator [K01343; EC 3.4.21.68]
- PLAU (119925794): urokinase plasminogen activator [K01348; EC 3.4.21.73]
- WNT16 (119933624): wingless-type MMTV integration site family, member 16 [K01558]
- BAX (119933361): apoptosis regulator BAX [K02159]
- BCL2A1 (119946020): hematopoietic Bcl-2-related protein A1 [K02162]
- CDK9 (119926729): (RefSeq) cyclin-dependent kinase 9 [K02211; EC 2.7.11.22, 2.7.11.23]
- NFKB1 (119947659): nuclear factor NF-kappa-B p105 subunit [K02580]
- NGFR (119934836): tumor necrosis factor receptor superfamily member 16 [K02583]
- PER2 (119943419): period circadian protein 2 [K02633]
- CD40 (119931742): tumor necrosis factor receptor superfamily member 5 [K03160]
- NTRK1 (119947138): neurotrophic tyrosine kinase receptor type 1 [K03176; EC 2.7.10.1]
- ETV7 (119930692): ETS translocation variant 6/7 [K03211]
- ETV6 (119934355): ETS translocation variant 6/7 [K03211]
- POLK (119944686): DNA polymerase kappa [K03511; EC 2.7.7.7]
- PDGFA (119942594): platelet-derived growth factor subunit A [K04359]
- ELK4 (119930538): ETS domain-containing protein Elk-4 [K04376]
- MYC (119940161): Myc proto-oncogene protein [K04377]
- IL1R2 (119921976): interleukin 1 receptor type II [K04387]
- TGFBR2 (119940832): TGF-beta receptor type-2 [K04388; EC 2.7.11.30]
- CD14 (119949485): monocyte differentiation antigen CD14 [K04391]
- GADD45A (119933210): growth arrest and DNA-damage-inducible protein [K04402]
- GADD45B (119950384): growth arrest and DNA-damage-inducible protein [K04402]
- TP53 (119946776): tumor protein p53 [K04451]
- DDIT3 (119933538): DNA damage-inducible transcript 3 [K04452]
- MAX (119944682): Max protein [K04453]
- MEF2C (119944746): MADS-box transcription enhancer factor 2C [K04454]
- BCL2L1 (119931667): Bcl-2-like 1 (apoptosis regulator Bcl-X) [K04570]
- NCOR1 (119939114): nuclear receptor co-repressor 1 [K04650]
- SMAD1 (119935605): mothers against decapentaplegic homolog 1 [K04676]
- SP1 (119933368): transcription factor Sp1 [K04684]
- ATM (119941208): serine-protein kinase ATM [K04728; EC 2.7.11.1]
- 119941757: transcription factor p65 [K04735]
- RELA (119943910): transcription factor p65 [K04735]
- IL2RB (119937077): interleukin 2 receptor beta [K05069]
- IGF1R (119928193): insulin-like growth factor 1 receptor [K05087; EC 2.7.10.1]
- CSF1R (119950044): macrophage colony-stimulating factor 1 receptor [K05090; EC 2.7.10.1]
- FLT3 (119941457): fms-related tyrosine kinase 3 [K05092; EC 2.7.10.1]
- 119929662: FMS-like tyrosine kinase 1 [K05096; EC 2.7.10.1]
- FLT1 (119941368): FMS-like tyrosine kinase 1 [K05096; EC 2.7.10.1]
- MET (119933077): proto-oncogene tyrosine-protein kinase Met [K05099; EC 2.7.10.1]
- GRIA3 (119929530): glutamate receptor 3 [K05199]
- 119949199: defensin, alpha [K05230]
- IL6 (119922828): interleukin 6 [K05405]
- CD86 (119938347): CD86 antigen [K05413]
- IGF1 (119937123): insulin-like growth factor 1 [K05459]
- PTK2 (119940442): focal adhesion kinase 1 [K05725; EC 2.7.10.2]
- PTCRA (119941015): pre T-cell antigen receptor alpha [K06056]
- HDAC1 (119938257): histone deacetylase 1/2 [K06067; EC 3.5.1.98]
- HDAC2 (119945701): histone deacetylase 1/2 [K06067; EC 3.5.1.98]
- 119946877: high affinity immunoglobulin gamma Fc receptor I [K06498]
- FCRL6 (119947344): high affinity immunoglobulin gamma Fc receptor I [K06498]
- PROM1 (119926783): prominin 1 [K06532]
- 119938452: prominin 1 [K06532]
- ITGB7 (119933411): integrin beta 7 [K06590]
- CDKN2C (119940429): cyclin-dependent kinase inhibitor 2C [K06622]
- CDKN1B (119935118): cyclin-dependent kinase inhibitor 1B [K06624]
- CDKN1A (119930620): cyclin-dependent kinase inhibitor 1A [K06625]
- CCNA1 (119941223): cyclin-A [K06627]
- CCNA2 (119947688): cyclin-A [K06627]
- MDM2 (119936774): E3 ubiquitin-protein ligase Mdm2 [K06643; EC 2.3.2.27]
- 119936578: immunoglobulin gamma-1 heavy chain-like [K06856]
- 119950161: uncharacterized protein LOC119950161 [K06856]
- FOXO1 (119941351): forkhead box protein O1 [K07201]
- HHEX (119943459): homeobox protein HEX [K08024]
- RUNX1 (119945166): runt-related transcription factor 1 [K08367]
- RXRA (119927317): retinoid X receptor alpha [K08524]
- RXRB (119922227): retinoid X receptor beta [K08525]
- RXRG (119938416): retinoid X receptor gamma [K08526]
- RARA (119934848): retinoic acid receptor alpha [K08527]
- PPARG (119950190): peroxisome proliferator-activated receptor gamma [K08530]
- NR4A3 (119948845): nuclear receptor subfamily 4 group A member 3 [K08559]
- CDK14 (119946109): cyclin-dependent kinase 14 [K08821; EC 2.7.11.22]
- BMP2K (119939134): BMP2 inducible kinase [K08854; EC 2.7.11.1]
- MAF (119949105): transcription factor Maf [K09035]
- ATF1 (119933259): activating transcription factor 1 [K09053]
- CEBPA (119935096): CCAAT/enhancer binding protein (C/EBP), alpha [K09055]
- TCF3 (119949212): transcription factor E2-alpha [K09063]
- TFE3 (119929751): transcription factor E3 [K09105]
- MYCN (119929577): N-myc proto-oncogene protein [K09109]
- KMT2A (119934755): [histone H3]-lysine4 N-trimethyltransferase MLL1 [K09186; EC 2.1.1.354]
- WT1 (119943979): Wilms tumor protein 1 [K09234]
- REL (119932351): c-Rel proto-oncogene protein [K09254]
- RUNX2 (119932119): runt-related transcription factor 2 [K09278]
- HMGA2 (119937230): high mobility group AT-hook protein 2 [K09283]
- 119949696: high mobility group AT-hook protein 2 [K09283]
- PAX8 (119934609): paired box protein 8 [K09293]
- ZEB1 (119936118): zinc finger homeobox protein 1 [K09299]
- TLX1 (119938652): T-cell leukemia homeobox protein 1 [K09340]
- PBX1 (119938181): pre-B-cell leukemia transcription factor 1 [K09355]
- PAX7 (119928594): paired box protein 3/7 [K09381]
- PAX3 (119928664): paired box protein 3/7 [K09381]
- PAX5 (119948048): paired box protein 5 [K09383]
- ETV1 (119920997): ets translocation variant 1 [K09431]
- ERG (119940328): transcriptional regulator ERG [K09435]
- FLI1 (119935121): friend leukemia integration 1 transcription factor [K09436]
- FEV (119932949): ETS oncogene family protein FEV [K09437]
- SPI1 (119943674): transcription factor PU.1 [K09438]
- MITF (119950221): microphthalmia-associated transcription factor [K09455]
- TMPRSS2 (119940372): transmembrane protease serine 2 [K09633; EC 3.4.21.122]
- CEBPB (119931639): CCAAT/enhancer binding protein (C/EBP), beta [K10048]
- CEBPE (119921156): CCAAT/enhancer binding protein (C/EBP), epsilon [K10051]
- RUNX1T1 (119926889): CBFA2/RNUX1 translocation partner 1 [K10053]
- PML (119928406): E3 SUMO-protein ligase PML [K10054; EC 2.3.2.-]
- ZBTB16 (119934049): zinc finger and BTB domain-containing protein 16 [K10055]
- JUP (119934217): junction plakoglobin [K10056]
- IGFBP3 (119940014): insulin-like growth factor-binding protein 3 [K10138]
- DDB2 (119943269): DNA damage-binding protein 2 [K10140]
- CCND2 (119946540): G1/S-specific cyclin-D2 [K10151]
- ZBTB17 (119928323): zinc finger and BTB domain-containing protein 17 [K10500]
- 119921075: T cell receptor alpha chain V region [K10784]
- MPO (119939428): myeloperoxidase [K10789; EC 1.11.2.2]
- 119922005: histone H3.3A [K11253]
- 119928151: histone H3-like [K11253]
- 119946823: histone H3-like [K11253]
- 119946895: histone H3 [K11253]
- 119946897: histone H3 [K11253]
- 119946937: histone H3 [K11253]
- SUPT3H (119932120): (RefSeq) transcription initiation protein SPT3 homolog [K11313]
- DOT1L (119950102): [histone H3]-lysine79 N-trimethyltransferase [K11427; EC 2.1.1.360]
- KDM6A (119940259): lysine-specific demethylase 6A [K11447; EC 1.14.11.68]
- JMJD1C (119925431): jumonji domain-containing protein 1C [K11449; EC 1.14.11.-]
- 119936125: polycomb group RING finger protein 4 [K11459]
- SIN3A (119945856): paired amphipathic helix protein Sin3a [K11644]
- DDX5 (119937736): ATP-dependent RNA helicase DDX5/DBP2 [K12823; EC 5.6.2.7]
- FUS (119942554): RNA-binding protein FUS [K13098]
- PRCC (119947095): proline-rich protein PRCC [K13105]
- EWSR1 (119942923): RNA-binding protein EWS [K13209]
- BAK1 (119930601): Bcl-2 homologous antagonist/killer [K14021]
- NFKBIZ (119945228): NF-kappa-B inhibitor zeta [K14242]
- TAF15 (119939212): (RefSeq) TATA-binding protein-associated factor 2N [K14651]
- MEN1 (119943356): menin [K14970]
- AFF1 (119947556): (RefSeq) AF4/FMR2 family member 1 isoform X1 [K15184]
- MLLT3 (119949507): (RefSeq) protein AF-9 isoform X1 [K15187]
- MLLT1 (119950501): (RefSeq) protein ENL [K15187]
- CCNT2 (119932002): (RefSeq) cyclin-T2 isoform X1 [K15188]
- CCNT1 (119933227): (RefSeq) cyclin-T1 [K15188]
- SLC45A3 (119930976): solute carrier family 45, member 3 [K15379]
- ARNT2 (119946083): aryl hydrocarbon receptor nuclear translocator 2 [K15589]
- ETV4 (119934709): ets translocation variant 4 [K15592]
- ETV5 (119930761): ets translocation variant 5 [K15593]
- LYL1 (119949530): protein lyl-1 [K15604]
- KLF3 (119933260): krueppel-like factor 3 [K15605]
- TLX3 (119919703): T-cell leukemia homeobox protein 3 [K15607]
- PBX3 (119927020): pre-B-cell leukemia transcription factor 3 [K15610]
- LMO2 (119943658): rhombotin-2 [K15612]
- MEIS1 (119932209): homeobox protein Meis1 [K15613]
- SIX1 (119937029): homeobox protein SIX1 [K15614]
- SIX4 (119936997): homeobox protein SIX4 [K15615]
- EYA1 (119945493): eyes absent homolog 1 [K15616; EC 3.1.3.48]
- LDB1 (119938204): LIM domain-binding protein 1 [K15617]
- BCL6 (119930662): B-cell lymphoma 6 protein [K15618]
- SPINT1 (119921001): Kunitz-type protease inhibitor 1 [K15619]
- MLF1 (119927975): myeloid leukemia factor 1 [K15622]
- SS18L1 (119931617): protein SSXT [K15623]
- SS18 (119945457): protein SSXT [K15623]
- ASPSCR1 (119923481): tether containing UBX domain for GLUT4 [K15627]
- 119941365: baculoviral IAP repeat-containing protein 2/3 [K16060]
- HOXA10 (119947518): homrobox protein Hox-A10 [K17443]
- ID2 (119919895): DNA-binding protein inhibitor ID2 [K17693]
- DUSP6 (119937034): dual specificity protein phosphatase 6 [K21946; EC 3.1.3.16, 3.1.3.48]
- HOXA9 (119921201): homeobox protein Hox-A9 [K21950]
- HOXA11 (119950255): homeobox protein Hox-A11 [K21951]
- BCL11B (119927861): B-cell lymphoma/leukemia 11B [K22046]
